A KEGG organism pathway
Organism: Trametes versicolor (Eukaryotes > Fungi > Basidiomycetes > Agaricomycetes)
The steps and any description are KEGG's general ones. This genome's genes are matched to them by orthology.
Only part of this genome's gene assignments is listed here.

Reaction sequence 1
(1) alpha-D-Glucose => alpha-D-Glucose 6-phosphate. ATP + alpha-D-Glucose <=> ADP + alpha-D-Glucose 6-phosphate (R01786, EC 2.7.1.1). Catalysed by hexokinase: TRAVEDRAFT_116044, TRAVEDRAFT_156755.
(2) alpha-D-Glucose 6-phosphate <=> D-Glucose 1-phosphate. D-Glucose 1-phosphate <=> alpha-D-Glucose 6-phosphate (R00959, EC 5.4.2.2). Catalysed by phosphoglucomutase: TRAVEDRAFT_157183.
(3) D-Glucose 1-phosphate <=> UDP-glucose. UTP + D-Glucose 1-phosphate <=> Diphosphate + UDP-glucose (R00289, EC 2.7.7.9). Catalysed by UTP--glucose-1-phosphate uridylyltransferase: TRAVEDRAFT_26433, TRAVEDRAFT_43337.

Reaction sequence 2
(1) D-Mannose => D-Mannose 6-phosphate. ATP + D-Mannose <=> ADP + D-Mannose 6-phosphate (R01326, EC 2.7.1.1). Catalysed by hexokinase: TRAVEDRAFT_116044, TRAVEDRAFT_156755.
(2) D-Mannose 6-phosphate <=> D-Mannose 1-phosphate (R01818, EC 5.4.2.8). Catalysed by phosphomannomutase: TRAVEDRAFT_124166.
(3) D-Mannose 1-phosphate <=> GDP-mannose. GTP + D-Mannose 1-phosphate <=> Diphosphate + GDP-mannose (R00885, EC 2.7.7.13). Catalysed by mannose-1-phosphate guanylyltransferase: TRAVEDRAFT_69034.

Reaction sequence 3 (genes listed for only part of it)
(1) D-Fructose 6-phosphate => D-Glucosamine 6-phosphate. L-Glutamine + D-Fructose 6-phosphate <=> L-Glutamate + D-Glucosamine 6-phosphate (R00768, EC 2.6.1.16). Catalysed by glutamine---fructose-6-phosphate transaminase (isomerizing): TRAVEDRAFT_172749.
(2) D-Glucosamine 6-phosphate => N-Acetyl-D-glucosamine 6-phosphate. Acetyl-CoA + D-Glucosamine 6-phosphate <=> CoA + N-Acetyl-D-glucosamine 6-phosphate (R02058, EC 2.3.1.4). Catalysed by glucosamine-phosphate N-acetyltransferase: TRAVEDRAFT_59950.
(3) N-Acetyl-D-glucosamine 6-phosphate <=> N-Acetyl-alpha-D-glucosamine 1-phosphate. Reaction R08193.
(4) N-Acetyl-alpha-D-glucosamine 1-phosphate => UDP-N-acetyl-alpha-D-glucosamine. Reaction R00416.

Further reactions
UDP-glucose => UDP-glucuronate. UDP-glucose + H2O + 2 NAD+ <=> UDP-glucuronate + 2 NADH + 2 H+ (R00286, EC 1.1.1.22). Catalysed by UDPglucose 6-dehydrogenase: TRAVEDRAFT_60939.
D-Fructose 6-phosphate <=> D-Mannose 6-phosphate. D-Mannose 6-phosphate <=> D-Fructose 6-phosphate (R00772, EC 5.3.1.8). Catalysed by mannose-6-phosphate isomerase: TRAVEDRAFT_125771, TRAVEDRAFT_171697.
alpha-D-Galactose => alpha-D-Galactose 1-phosphate. ATP + alpha-D-Galactose <=> ADP + alpha-D-Galactose 1-phosphate (R01092, EC 2.7.1.6). Catalysed by galactokinase: TRAVEDRAFT_37740.
UDP-alpha-D-galactose <=> UDP-alpha-D-galactofuranose (R00505, EC 5.4.99.9). Catalysed by UDP-galactopyranose mutase: TRAVEDRAFT_134744.
UDP-N-acetyl-alpha-D-glucosamine => Chitin. UDP-N-acetyl-alpha-D-glucosamine + Chitin <=> UDP + Chitin (R02335, EC 2.4.1.16). Catalysed by chitin synthase: TRAVEDRAFT_157590, TRAVEDRAFT_162667, TRAVEDRAFT_27115, TRAVEDRAFT_31534, TRAVEDRAFT_69433.
Chitin => N-Acetyl-D-glucosamine. Chitin + H2O <=> N-Acetyl-D-glucosamine + Chitin (R01206, EC 3.2.1.14). Catalysed by chitinase: TRAVEDRAFT_158931, TRAVEDRAFT_73594.
D-Glucosamine => D-Glucosamine 6-phosphate. ATP + D-Glucosamine <=> ADP + D-Glucosamine 6-phosphate (R01961, EC 2.7.1.1). Catalysed by hexokinase: TRAVEDRAFT_116044, TRAVEDRAFT_156755.
Chitin => Chitobiose. Chitin + H2O <=> Chitobiose + Chitin (R02334, EC 3.2.1.14). Catalysed by chitinase: TRAVEDRAFT_158931, TRAVEDRAFT_73594.
Chitobiose => N-Acetyl-D-glucosamine. Chitobiose + H2O <=> 2 N-Acetyl-D-glucosamine (R00022, EC 3.2.1.52). Catalysed by beta-N-acetylhexosaminidase: TRAVEDRAFT_127375; hexosaminidase: TRAVEDRAFT_175547, TRAVEDRAFT_60488.
alpha-D-Glucose 6-phosphate <=> beta-D-Fructose 6-phosphate (R02740, EC 5.3.1.9). Catalysed by glucose-6-phosphate isomerase: TRAVEDRAFT_171831.
alpha-D-Glucose 6-phosphate <=> D-Fructose 6-phosphate (R13199, EC 5.3.1.9). Catalysed by glucose-6-phosphate isomerase: TRAVEDRAFT_171831.
1,4-beta-D-Xylan => D-Xylose. D-Xylose + 1,4-beta-D-Xylan <=> 1,4-beta-D-Xylan + H2O (R01433, EC 3.2.1.37). Catalysed by xylan 1,4-beta-xylosidase: TRAVEDRAFT_132011.
D-Fructose => D-Fructose 6-phosphate. ATP + D-Fructose <=> ADP + D-Fructose 6-phosphate (R00760, EC 2.7.1.1). Catalysed by hexokinase: TRAVEDRAFT_116044, TRAVEDRAFT_156755.

Name of this pathway: Amino sugar and nucleotide sugar metabolism - Trametes versicolor
KEGG pathway tvs00520
Class: Metabolism > Glycan biosynthesis and metabolism

Modules complete in this genome
UDP-Glc biosynthesis, Glc => UDP-Glc (M00549)
UDP-Gal biosynthesis, Gal => UDP-Gal (M00554)
UDP-GlcNAc biosynthesis, eukaryotes, Fru-6P => UDP-GlcNAc (M00892)
GDP-Man biosynthesis, Man => GDP-Man (M01015)
GDP-Man biosynthesis, Fru-6P => GDP-Man (M01000)
